Organism: Rhodosalinus halophilus. Proteins placed by automatic annotation (unreviewed entries).

Sub-pathway: malonyl-CoA from acetyl-CoA
Step 1 of 1: biotin carboxylase (EC 6.3.4.14). Genes: accC (DRV85_17880, A0A365U4C8)
  N(6)-biotinyl-L-lysyl-[protein] + hydrogencarbonate + ATP = N(6)-carboxybiotinyl-L-lysyl-[protein] + ADP + phosphate + H(+) [RHEA:13501]
Step 1 of 1: acetyl-CoA carboxytransferase (EC 2.1.3.15). Genes: accD (DRV85_09150, A0A365UA41), accA (DRV85_06220, A0A365UAU5)
  N(6)-carboxybiotinyl-L-lysyl-[protein] + acetyl-CoA = N(6)-biotinyl-L-lysyl-[protein] + malonyl-CoA [RHEA:54728]

Pathway: malonyl-CoA biosynthesis (lipid metabolism) in Rhodosalinus halophilus.
